Citric Acid Cycle in Vibrio natriegens NBRC 15636 = ATCC 14048 = DSM 759
Subsystem of Vibrio-natriegens-ATCC_14048-LB (27410/27410-2020-group-project-group-7_vibrio-natriegens), a genome-scale metabolic model of Vibrio natriegens NBRC 15636 = ATCC 14048 = DSM 759. It holds 14 reactions and 23 genes.
The model file names no subsystems; reactions are grouped by the subsystem or pathway that their identifiers have in BiGG, VMH, KEGG or MetaCyc, so a group may be only a fragment of its pathway.

- 2-Demethylmenaquinol 8 + Fumarate -> 2-Demethylmenaquinone 8 + Succinate in the cytosol. Fumarate reductase (EC 1.3.99.1), encoded by (WP_014233228.1 and WP_014233229.1 and WP_020336199.1) or (WP_014233228.1 and WP_020336198.1 and WP_020336199.1) or (WP_014233229.1 and WP_020336198.1 and WP_020336199.1) or (WP_014233228.1 and WP_014233229.1 and WP_020336198.1 and WP_020336199.1).
- ATP + CoA + Succinate <-> ADP + Phosphate + Succinyl-CoA in the cytosol. Succinyl-CoA synthetase (ADP-forming) (EC 6.2.1.5), encoded by WP_020336086.1 or (WP_014231152.1 and WP_014231153.1).
- Fumarate + H2O <-> L-Malate in the cytosol. Fumarase (EC 4.2.1.2), encoded by WP_014232348.1 or WP_020336219.1.
- L-Malate + NAD+ <-> H+ + NADH + Oxaloacetate in the cytosol. Malate dehydrogenase (EC 1.1.1.37), encoded by WP_014230708.1 or WP_014233519.1.
- Acetyl-CoA + H2O + Oxaloacetate -> Citrate + CoA + H+ in the cytosol. Citrate synthase (EC 2.3.3.3), encoded by WP_020334027.1.
- Citrate <-> Isocitrate in the cytosol. Aconitase (EC 4.2.1.3), encoded by WP_020333930.1.
- Cis-Aconitate + H2O <-> Isocitrate in the cytosol. Aconitase (half-reaction B, Isocitrate hydro-lyase) (EC 4.2.1.3), encoded by WP_020333930.1.
- Isocitrate + NADP+ <-> 2-Oxoglutarate + CO2 + NADPH in the cytosol. Isocitrate dehydrogenase (NADP) (EC 1.1.1.42), encoded by WP_014231318.1.
- 2-Oxoglutarate + CoA + NAD+ -> CO2 + NADH + Succinyl-CoA in the cytosol. 2-Oxogluterate dehydrogenase (EC 2.3.1.61), encoded by WP_020336079.1 or (WP_014231151.1 and WP_014232944.1 and WP_020336307.1).
- Citrate <-> Cis-Aconitate + H2O in the cytosol. Aconitase (half-reaction A, Citrate hydro-lyase) (EC 4.2.1.3), encoded by WP_020333930.1.
- L-Malate + Ubiquinone-8 -> Oxaloacetate + Ubiquinol-8 in the cytosol. Malate dehydrogenase (ubiquinone 8 as acceptor), encoded by WP_020333178.1 or WP_020333856.1.
- L-Malate + Menaquinone 8 -> Menaquinol 8 + Oxaloacetate in the cytosol. Malate dehydrogenase (menaquinone 8 as acceptor), encoded by WP_020333856.1.
- Fumarate + Menaquinol 8 -> Menaquinone 8 + Succinate in the cytosol. Fumarate reductase, encoded by (WP_014233228.1 and WP_014233229.1 and WP_020336199.1) or (WP_014233228.1 and WP_020336198.1 and WP_020336199.1) or (WP_014233229.1 and WP_020336198.1 and WP_020336199.1) or (WP_014233228.1 and WP_014233229.1 and WP_020336198.1 and WP_020336199.1).
- FADH2 + Fumarate -> FAD + Succinate in the cytosol. Succinate dehydrogenase (EC 1.3.5.1), encoded by WP_014231146.1 and WP_014231148.1 and WP_014231149.1.